# Lipid metabolism > fatty acid biosynthesis > fatty acid desaturation > delta-12/delta-15 fatty acid desaturase (FAD2/3/6-8)

Organism: Acer truncatum
Source: MapMan bin assignment (PLAZA 5.0)

Genes assigned to this bin (6):
Atru.chr8.2257 Atru.chr7.108 Atru.chr8.1106 Atru.chr3.2405 Atru.chr3.4197 Atru.chr3.2406

Identifier: 5.1.7.3
Parent bin: Lipid metabolism > fatty acid biosynthesis > fatty acid desaturation
